O-Antigen nucleotide sugar biosynthesis - Solimonas sp. K1W22B-7
KEGG pathway sok00541
Organism: Solimonas sp. K1W22B-7 (Prokaryotes > Bacteria > other Gammaproteobacteria > Solimonas)
Genes are placed on KEGG's reference pathway by orthology. The organism may not use every step.
Only part of this genome's gene assignments is listed here.
Class: Metabolism > Glycan biosynthesis and metabolism

CDP-Abe biosynthesis, Glc-1P => CDP-Abe (module M01030, partly present)
1. D-Glucose 1-phosphate <=> CDP-glucose. CTP + D-Glucose 1-phosphate <=> Diphosphate + CDP-glucose (R00956, EC 2.7.7.33). Catalysed by glucose-1-phosphate cytidylyltransferase: rfbF (D0B54_15025).
2. CDP-glucose => CDP-4-dehydro-6-deoxy-D-glucose. CDP-glucose <=> CDP-4-dehydro-6-deoxy-D-glucose + H2O (R02426, EC 4.2.1.45). Catalysed by CDP-glucose 4,6-dehydratase: rfbG (D0B54_15020).
3. CDP-4-dehydro-6-deoxy-D-glucose => CDP-4-dehydro-3,6-dideoxy-D-glucose. CDP-4-dehydro-3,6-dideoxy-D-glucose + NAD+ + H2O <=> CDP-4-dehydro-6-deoxy-D-glucose + NADH + H+ (R03391, EC 1.17.1.1). Catalysed by CDP-4-dehydro-6-deoxyglucose reductase, E1: rfbH (D0B54_15015). Alternatively: CDP-4-dehydro-3,6-dideoxy-D-glucose + NADP+ + H2O <=> CDP-4-dehydro-6-deoxy-D-glucose + NADPH + H+ (R03392, EC 1.17.1.1). Catalysed by CDP-4-dehydro-6-deoxyglucose reductase, E1: rfbH.
4. CDP-4-dehydro-3,6-dideoxy-D-glucose => CDP-abequose. Reaction R08711.

Further reactions
- D-glycero-beta-D-manno-Heptose 1,7-bisphosphate => D-glycero-beta-D-manno-Heptose 1-phosphate. D-glycero-beta-D-manno-Heptose 1,7-bisphosphate + H2O <=> D-glycero-beta-D-manno-Heptose 1-phosphate + Orthophosphate (R05647, EC 3.1.3.82). Catalysed by D-glycero-D-manno-heptose 1,7-bisphosphate phosphatase: D0B54_01155.
- 3-Deoxy-D-manno-octulosonate => CMP-3-deoxy-D-manno-octulosonate. CTP + 3-Deoxy-D-manno-octulosonate <=> Diphosphate + CMP-3-deoxy-D-manno-octulosonate (R03351, EC 2.7.7.38). Catalysed by 3-deoxy-manno-octulosonate cytidylyltransferase (CMP-KDO synthetase): kdsB (D0B54_10710).
- D-glycero-alpha-D-manno-Heptose 1,7-bisphosphate => D-glycero-alpha-D-manno-Heptose 1-phosphate. D-glycero-alpha-D-manno-Heptose 1,7-bisphosphate + H2O <=> D-glycero-alpha-D-manno-Heptose 1-phosphate + Orthophosphate (R09771, EC 3.1.3.83). Catalysed by D-glycero-D-manno-heptose 1,7-bisphosphate phosphatase: D0B54_01155.
- D-Glucose 1-phosphate <=> UDP-glucose. UTP + D-Glucose 1-phosphate <=> Diphosphate + UDP-glucose (R00289, EC 2.7.7.9). Catalysed by UTP--glucose-1-phosphate uridylyltransferase: galU (D0B54_13270).
- N-Acetyl-alpha-D-glucosamine 1-phosphate => UDP-N-acetyl-alpha-D-glucosamine. UTP + N-Acetyl-alpha-D-glucosamine 1-phosphate <=> Diphosphate + UDP-N-acetyl-alpha-D-glucosamine (R00416, EC 2.7.7.23). Catalysed by bifunctional UDP-N-acetylglucosamine pyrophosphorylase / glucosamine-1-phosphate N-acetyltransferase: glmU (D0B54_02645).

Modules complete in this genome
- CMP-KDO biosynthesis, ribulose-5P => CMP-KDO (M00063)
